Agmatine biosynthesis in Stieleria marina

Class: Amine and polyamine biosynthesis. Proteins placed by automatic annotation (unreviewed entries).

Sub-pathway: agmatine from L-arginine
Step 1 of 1: arginine decarboxylase (EC 4.1.1.19). Genes: speA_1 (K239x_02430, A0A517NME2)
  L-arginine + H(+) = agmatine + CO2 [RHEA:17641]
